Pathway: Arginine biosynthesis - Armigeres subalbatus
KEGG pathway asua00220
Organism: Armigeres subalbatus (Eukaryotes > Animals > Insects > Diptera)
Genes are placed on KEGG's reference pathway by orthology. The organism may not use every step.
Class: Metabolism > Amino acid metabolism

## Ornithine-ammonia cycle (module M00978, partly present)
Step 1: Ammonia => L-Glutamine. ATP + L-Glutamate + Ammonia <=> ADP + Orthophosphate + L-Glutamine (R00253, EC 6.3.1.2). Catalysed by glutamine synthetase: Gs2 (134204252), Gs1 (134213171).
Step 2: L-Glutamine => Carbamoyl phosphate. 2 ATP + L-Glutamine + HCO3- + H2O <=> 2 ADP + Orthophosphate + L-Glutamate + Carbamoyl phosphate (R00575, EC 6.3.5.5). Catalysed by carbamoyl-phosphate synthase / aspartate carbamoyltransferase / dihydroorotase: rudimentary (134205749).
Step 3: Carbamoyl phosphate => L-Citrulline. Reaction R01398. No gene is listed for this step.
Step 4: L-Citrulline => N-(L-Arginino)succinate. ATP + L-Citrulline + L-Aspartate <=> AMP + Diphosphate + N-(L-Arginino)succinate (R01954, EC 6.3.4.5). Catalysed by argininosuccinate synthase: Ass (134209196).
Step 5: N-(L-Arginino)succinate => L-Arginine. N-(L-Arginino)succinate <=> Fumarate + L-Arginine (R01086, EC 4.3.2.1). Catalysed by argininosuccinate lyase: Argl (134213253).
Step 6: L-Arginine => CO2 + Ammonia. Reaction R13308. No gene is listed for this step.

## Further reactions
* N-Acetylornithine => L-Ornithine. N-Acetylornithine + H2O <=> Acetate + L-Ornithine (R00669, EC 3.5.1.14). Catalysed by aminoacylase: 134205197, 134207962.
* L-Arginine => L-Ornithine + Urea. L-Arginine + H2O <=> L-Ornithine + Urea (R00551, EC 3.5.3.1). Catalysed by arginase: arg (134217907).
* L-Glutamate <=> Ammonia. L-Glutamate + NAD+ + H2O <=> 2-Oxoglutarate + Ammonia + NADH + H+ (R00243, EC 1.4.1.3). Catalysed by glutamate dehydrogenase (NAD(P)+): Gdh (134204520), bb8 (134220090).
* L-Glutamate <=> Ammonia. L-Glutamate + NADP+ + H2O <=> 2-Oxoglutarate + Ammonia + NADPH + H+ (R00248, EC 1.4.1.3). Catalysed by glutamate dehydrogenase (NAD(P)+): Gdh, bb8.
* L-Arginine <=> L-Citrulline. 2 L-Arginine + 4 Oxygen + 3 NADPH + 3 H+ <=> 2 Nitric oxide + 2 L-Citrulline + 3 NADP+ + 4 H2O (R00557, EC 1.14.13.39). Catalysed by nitric-oxide synthase, brain: Nos (134213609).
* L-Glutamine => Ammonia. L-Glutamine + H2O <=> L-Glutamate + Ammonia (R00256, EC 3.5.1.2, 6.3.5.5). Catalysed by glutaminase: GLS (134215348); carbamoyl-phosphate synthase / aspartate carbamoyltransferase / dihydroorotase: rudimentary.
* 2-Oxoglutarate => L-Glutamate. L-Alanine + 2-Oxoglutarate <=> Pyruvate + L-Glutamate (R00258, EC 2.6.1.2). Catalysed by alanine transaminase: 134205788, 134211163.
* 2-Oxoglutarate => L-Glutamate. L-Aspartate + 2-Oxoglutarate <=> Oxaloacetate + L-Glutamate (R00355, EC 2.6.1.1). Catalysed by aspartate aminotransferase, cytoplasmic: Got1 (134226252); aspartate aminotransferase, mitochondrial: Got2 (134212489).
